A KEGG organism pathway
Organism: Salicibibacter halophilus (Prokaryotes > Bacteria > Bacilli > Salicibibacter)
Projected from a reference pathway through KEGG orthologs, so not all of it need apply to this organism.

## Genes
* fliE (EPH95_03185): flagellar hook-basal body complex protein FliE [K02408]
* fliG (EPH95_03175): flagellar motor switch protein FliG [K02410]
* fliH (EPH95_03170): flagellar assembly protein FliH [K02411]
* fliI (EPH95_03165): flagellar protein export ATPase FliI [K02412; EC 7.4.2.8]
* fliJ (EPH95_03160): flagellar export protein FliJ [K02413]
* EPH95_03150: hypothetical protein [K02414]
* fliM (EPH95_03135): flagellar motor switch protein FliM [K02416]
* fliY (EPH95_03130): flagellar motor switch phosphatase FliY [K02417]
* EPH95_03115: hypothetical protein [K02418]
* fliP (EPH95_03110): flagellar biosynthesis protein FliP [K02419]
* fliQ (EPH95_03105): flagellar biosynthesis protein FliQ [K02420]
* fliR (EPH95_03100): flagellar type III secretion system protein FliR [K02421]
* flhA (EPH95_03090): flagellar biosynthesis protein FlhA [K02400]
* flhB (EPH95_03095): flagellar biosynthesis protein FlhB [K02401]
* flgB (EPH95_03195): flagellar basal body rod protein FlgB [K02387]
* flgC (EPH95_03190): flagellar basal body rod protein FlgC [K02388]
* flgD (EPH95_03145): flagellar hook assembly protein FlgD [K02389]
* flgG (EPH95_03140): flagellar basal body rod protein FlgG [K02390]
* EPH95_11850: flagellar hook-basal body protein [K02391]
* EPH95_11855: flagellar hook-basal body protein [K02392]
* flgK (EPH95_12155): flagellar hook-associated protein FlgK [K02396]
* flgL (EPH95_12160): flagellar hook-associated protein FlgL [K02397]
* EPH95_15695: flagellin [K02406]
* EPH95_12195: hypothetical protein [K02407]
* fliS (EPH95_12200): flagellar export chaperone FliS [K02422]
* EPH95_12205: hypothetical protein [K02423]
* EPH95_08395: motility protein
* motB (EPH95_08390): flagellar motor protein MotB [K02557]
* flgM (EPH95_12145): flagellar biosynthesis anti-sigma factor FlgM [K02398]
* rpoD (EPH95_00205): RNA polymerase sigma factor RpoD [K03086]
* rpoN (EPH95_12420): RNA polymerase sigma-54 factor [K03092]
* EPH95_03075: FliA/WhiG family RNA polymerase sigma factor [K02405]

Name of this pathway: Flagellar assembly - Salicibibacter halophilus
KEGG pathway sale02040
Class: Cellular Processes > Cell motility
